Pathway: Phenylalanine metabolism - Mycolicibacter sinensis
KEGG pathway mjd00360
Organism: Mycolicibacter sinensis (Prokaryotes > Bacteria > Actinomycetota > Mycolicibacter)
Projected from a reference pathway through KEGG orthologs, so not all of it need apply to this organism.
Class: Metabolism > Amino acid metabolism

[Trans-cinnamate degradation, trans-cinnamate => acetyl-CoA (module M00545, complete in this genome)]
1. trans-Cinnamate => cis-3-(3-Carboxyethenyl)-3,5-cyclohexadiene-1,2-diol. trans-Cinnamate + Oxygen + NADH + H+ <=> cis-3-(3-Carboxyethenyl)-3,5-cyclohexadiene-1,2-diol + NAD+ (R06783, EC 1.14.12.19). Catalysed by 3-phenylpropionate/trans-cinnamate dioxygenase ferredoxin reductase component: JDM601_1956, JDM601_4002.
2. cis-3-(3-Carboxyethenyl)-3,5-cyclohexadiene-1,2-diol => trans-2,3-Dihydroxycinnamate. Reaction R06785. No gene is listed for this step.
3. From the substrate of step 1: trans-Cinnamate => trans-3-Hydroxycinnamate. Reaction R06781. No gene is listed for this step.
4. trans-3-Hydroxycinnamate => trans-2,3-Dihydroxycinnamate. trans-3-Hydroxycinnamate + Oxygen + NADH + H+ <=> trans-2,3-Dihydroxycinnamate + H2O + NAD+ (R06787, EC 1.14.13.127). Catalysed by 3-(3-hydroxy-phenyl)propionate hydroxylase: JDM601_1131, JDM601_3458.
5. trans-2,3-Dihydroxycinnamate => 2-Hydroxy-6-ketononatrienedioate. trans-2,3-Dihydroxycinnamate + Oxygen <=> 2-Hydroxy-6-ketononatrienedioate (R06788, EC 1.13.11.16). Catalysed by 2,3-dihydroxyphenylpropionate 1,2-dioxygenase: mhpB (JDM601_3457).
6. 2-Hydroxy-6-ketononatrienedioate => 2-Hydroxy-2,4-pentadienoate. 2-Hydroxy-6-ketononatrienedioate + H2O <=> 2-Hydroxy-2,4-pentadienoate + Fumarate (R06789, EC 3.7.1.14). Catalysed by 2-hydroxy-6-oxonona-2,4-dienedioate hydrolase: bphD_1 (JDM601_3459), JDM601_3489.
7. 2-Hydroxy-2,4-pentadienoate => 4-Hydroxy-2-oxopentanoate. 2-Hydroxy-2,4-pentadienoate + H2O <=> 4-Hydroxy-2-oxopentanoate (R02601, EC 4.2.1.80). Catalysed by 2-keto-4-pentenoate hydratase: JDM601_3681.
8. 4-Hydroxy-2-oxopentanoate => Acetaldehyde. Acetaldehyde + Pyruvate <=> 4-Hydroxy-2-oxopentanoate (R00750, EC 4.1.3.39). Catalysed by 4-hydroxy 2-oxovalerate aldolase: JDM601_3679.
9. Acetaldehyde <=> Acetyl-CoA. Acetaldehyde + CoA + NAD+ <=> Acetyl-CoA + NADH + H+ (R00228, EC 1.2.1.10). Catalysed by acetaldehyde dehydrogenase: mhpF_1 (JDM601_3680).

[Further reactions]
* 2-(1,2-Epoxy-1,2-dihydrophenyl)acetyl-CoA <=> 2-Oxepin-2(3H)-ylideneacetyl-CoA (R09837, EC 5.3.3.18). Catalysed by 2-(1,2-epoxy-1,2-dihydrophenyl)acetyl-CoA isomerase: echA8 (JDM601_2640), echA10_1 (JDM601_3399).
* 3-Oxo-5,6-dehydrosuberyl-CoA => 5-Carboxy-2-pentenoyl-CoA. 3-Oxo-5,6-dehydrosuberyl-CoA + CoA <=> 5-Carboxy-2-pentenoyl-CoA + Acetyl-CoA (R09839, EC 2.3.1.223). Catalysed by 2-(1,2-epoxy-1,2-dihydrophenyl)acetyl-CoA isomerase: echA8, echA10_1.
* 5-Carboxy-2-pentenoyl-CoA => (3S)-3-Hydroxyadipyl-CoA. 5-Carboxy-2-pentenoyl-CoA + H2O <=> (3S)-3-Hydroxyadipyl-CoA (R06942, EC 4.2.1.17). Catalysed by enoyl-CoA hydratase: echA8 (JDM601_1016), echA8_5 (JDM601_1421), echA12 (JDM601_2243), echA17 (JDM601_2766).
* (3S)-3-Hydroxyadipyl-CoA => 3-Oxoadipyl-CoA. (3S)-3-Hydroxyadipyl-CoA + NAD+ <=> 3-Oxoadipyl-CoA + NADH + H+ (R06941, EC 1.1.1.157). Catalysed by 3-hydroxybutyryl-CoA dehydrogenase: fadB2 (JDM601_0459).
* 3-(2,3-Dihydroxyphenyl)propanoate => 2-Hydroxy-6-oxonona-2,4-diene-1,9-dioate. 3-(2,3-Dihydroxyphenyl)propanoate + Oxygen <=> 2-Hydroxy-6-oxonona-2,4-diene-1,9-dioate (R04376, EC 1.13.11.16). Catalysed by 2,3-dihydroxyphenylpropionate 1,2-dioxygenase: mhpB.
* 2-Hydroxy-6-oxonona-2,4-diene-1,9-dioate => Succinate + 2-Hydroxy-2,4-pentadienoate. 2-Hydroxy-2,4-pentadienoate + Succinate <=> 2-Hydroxy-6-oxonona-2,4-diene-1,9-dioate + H2O (R02603, EC 3.7.1.14). Catalysed by 2-hydroxy-6-oxonona-2,4-dienedioate hydrolase: bphD_1, JDM601_3489.
* 3-(3-Hydroxyphenyl)propanoic acid => 3-(2,3-Dihydroxyphenyl)propanoate. 3-(3-Hydroxyphenyl)propanoic acid + Oxygen + NADH + H+ <=> 3-(2,3-Dihydroxyphenyl)propanoate + H2O + NAD+ (R06786, EC 1.14.13.127). Catalysed by 3-(3-hydroxy-phenyl)propionate hydroxylase: JDM601_1131, JDM601_3458.
* Phenylpropanoate => cis-3-(Carboxy-ethyl)-3,5-cyclo-hexadiene-1,2-diol. Phenylpropanoate + Oxygen + NADH + H+ <=> cis-3-(Carboxy-ethyl)-3,5-cyclo-hexadiene-1,2-diol + NAD+ (R06782, EC 1.14.12.19). Catalysed by 3-phenylpropionate/trans-cinnamate dioxygenase ferredoxin reductase component: JDM601_1956, JDM601_4002.
* Phenylpyruvate <=> L-Phenylalanine. L-Phenylalanine + 2-Oxoglutarate <=> Phenylpyruvate + L-Glutamate (R00694, EC 2.6.1.9). Catalysed by histidinol-phosphate aminotransferase: hisC1 (JDM601_2146), hisC2 (JDM601_4050).
* D-Phenylalanine => Phenylpyruvate. D-Phenylalanine + H2O + Quinone <=> Phenylpyruvate + Ammonia + Hydroquinone (R01374, EC 1.4.5.1). Catalysed by D-amino-acid dehydrogenase: JDM601_2811.
* Phenylacetaldehyde <=> Phenylacetic acid. Phenylacetaldehyde + NAD+ + H2O <=> Phenylacetic acid + NADH + H+ (R02536, EC 1.2.1.39). Catalysed by phenylacetaldehyde dehydrogenase: JDM601_0412, JDM601_3511, JDM601_4201, JDM601_4240.
* 2-Phenylacetamide => Phenylacetic acid. 2-Phenylacetamide + H2O <=> Phenylacetic acid + Ammonia (R02540, EC 3.5.1.4). Catalysed by amidase: amiB2 (JDM601_0485), amiA2 (JDM601_1562), amiC (JDM601_2609).

[Modules complete in this genome]
* Trans-cinnamate degradation, trans-cinnamate => acetyl-CoA (M00545)
